Organism: Nitrospira defluvii, genome GCA_000196815.1 (Other_Bacteria); 1 of 3 orthologous groups of one pathway present.

- ThrC, Threonine synthase (COG0498; EC 4.2.3.1): NIDE1819 (CBK41548.1, 413 aa), NIDE4113 (CBK43782.1, 352 aa)
  O-phospho-L-homoserine + H2O = L-threonine + phosphate
Not found in this genome: ThrB (COG0083), SrkA (COG2334)

Pathway or system: Threonine biosynthesis.
